One subsystem of EMBL GEMs Paraburkholderia sacchari LMG 19450, a genome-scale metabolic model of Paraburkholderia sacchari LMG 19450: 3 reactions and 3 genes.
The model file names no subsystems; reactions are grouped by the subsystem or pathway that their identifiers have in BiGG, VMH, KEGG or MetaCyc, so a group may be only a fragment of its pathway.

reaction | equation | compartment | EC | gene rule | PMID
Aldehyde dehydrogenase  formaldehyde  NAD | Formaldehyde + H2O + Nicotinamide adenine dinucleotide → Formate + 2 H+ + Nicotinamide adenine dinucleotide - reduced | cytosol | 1.2.1.46 | WP_035529216.1 or WP_035533093.1 | -
MYCTR | Nicotinamide adenine dinucleotide phosphate + 2 Mycothiol (reduced) ⇌ H+ + Nicotinamide adenine dinucleotide phosphate - reduced + Mycothiol (oxidized - dimer) | cytosol | - | WP_035531180.1 | -
MYCTR2 | Oxidized glutathione + 2 Mycothiol (reduced) ⇌ 2 Reduced glutathione + Mycothiol (oxidized - dimer) | cytosol | - | WP_035531180.1 | -

Subsystem: Redox Metabolism